(R)-pantothenate biosynthesis in Barrientosiimonas humi

Class: Cofactor biosynthesis. Proteins placed by automatic annotation (unreviewed entries).

Sub-pathway: (R)-pantoate from 3-methyl-2-oxobutanoate
Step 1 of 2: 3-methyl-2-oxobutanoate hydroxymethyltransferase (EC 2.1.2.11). Genes: panB (FB554_1284, A0A542XBD4)
  (6R)-5,10-methylene-5,6,7,8-tetrahydrofolate + 3-methyl-2-oxobutanoate + H2O = 2-dehydropantoate + (6S)-5,6,7,8-tetrahydrofolate [RHEA:11824]

Sub-pathway: (R)-pantothenate from (R)-pantoate and beta-alanine
Step 1 of 1: pantoate--beta-alanine ligase (AMP-forming) (EC 6.3.2.1). Genes: panC (FB554_0094, A0A542X837)
  (R)-pantoate + beta-alanine + ATP = (R)-pantothenate + AMP + diphosphate + H(+) [RHEA:10912]
